Organism: Aphanothece sacrum FPU1. Proteins placed by automatic annotation (unreviewed entries).

Member: acyl phosphate:glycerol-3-phosphate acyltransferase (EC 2.3.1.275). Genes: plsY (AsFPU1_0928, A0A401IE22)
  an acyl phosphate + sn-glycerol 3-phosphate = a 1-acyl-sn-glycero-3-phosphate + phosphate [RHEA:34075]
Member: phosphate acyltransferase (EC 2.3.1.274). Genes: plsX (AsFPU1_2302, A0A401IHX0)
  a fatty acyl-[ACP] + phosphate = an acyl phosphate + holo-[ACP] [RHEA:42292]

Pathway: phospholipid metabolism (lipid metabolism) in Aphanothece sacrum FPU1.
